Phenylalanine metabolism in Brachyspira aalborgi PC3517II
Subsystem of AGORA2 Brachyspira aalborgi PC3517II, a genome-scale metabolic model of Brachyspira aalborgi PC3517II, version 2.01. It holds 10 reactions and 12 genes.

1. 3-deoxy-D-arabino-heptulosonate 7-phosphate synthetase (DDPA), EC 4.1.2.15
   D-Erythrose 4-phosphate + H2O + Phosphoenolpyruvate => 2-Dehydro-3-deoxy-D-arabino-heptonate 7-phosphate + phosphate  (cytosol)
   Genes: unknown genes and (Brachyspira_aalborgi_PC3517II__.RAST.CDS.338 or Brachyspira_aalborgi_PC3517II__.RAST.CDS.1107)

2. 3-dehydroquinate synthase (DHQS), EC 4.2.3.4
   2-Dehydro-3-deoxy-D-arabino-heptonate 7-phosphate => 3-Dehydroquinate + phosphate  (cytosol)
   Genes: Brachyspira_aalborgi_PC3517II__.RAST.CDS.1095

3. 3-dehydroquinate dehydratase, irreversible (DHQTi), EC 4.2.1.10
   3-Dehydroquinate => 3-Dehydroshikimate + H2O  (cytosol)
   Genes: Brachyspira_aalborgi_PC3517II__.RAST.CDS.973

4. shikimate dehydrogenase (SHK3Dr), EC 1.1.1.25
   3-Dehydroshikimate + H+ + NADPH <=> NADP+ + Shikimate  (cytosol)
   Genes: Brachyspira_aalborgi_PC3517II__.RAST.CDS.972

5. shikimate kinase (SHKK), EC 2.7.1.71
   ATP + Shikimate => ADP + H+ + Shikimate 5-phosphate  (cytosol)
   Genes: Brachyspira_aalborgi_PC3517II__.RAST.CDS.979

6. 3-phosphoshikimate 1-carboxyvinyltransferase (PSCVT), EC 2.5.1.19
   Phosphoenolpyruvate + Shikimate 5-phosphate <=> 5-O-(1-Carboxyvinyl)-3-phosphoshikimate + phosphate  (cytosol)
   Genes: Brachyspira_aalborgi_PC3517II__.RAST.CDS.2267

7. chorismate synthase (CHORS), EC 4.2.3.5
   5-O-(1-Carboxyvinyl)-3-phosphoshikimate => chorismate + phosphate  (cytosol)
   Genes: Brachyspira_aalborgi_PC3517II__.RAST.CDS.774

8. 4-hydroxy-2-oxopentanoate aldolase (HOPNTAL), EC 4.1.3.39
   4-Hydroxy-2-oxopentanoate => Acetaldehyde + Pyruvate  (cytosol)
   Genes: Brachyspira_aalborgi_PC3517II__.RAST.CDS.1432 or Brachyspira_aalborgi_PC3517II__.RAST.CDS.1433

9. Phenylalanine Transaminase (PHETA1), EC 2.6.1.1, 2.6.1.42, 2.6.1.5, 2.6.1.57, 2.6.1.58, 2.6.1.9
   2-Oxoglutarate + L-phenylalanine <=> L-glutamate + keto-phenylpyruvate  (cytosol)
   Genes: unknown gene and Brachyspira_aalborgi_PC3517II__.RAST.CDS.1894

10. prephenate dehydratase (PPNDH), EC 4.2.1.51
   H+ + Prephenate => CO2 + H2O + keto-phenylpyruvate  (cytosol)
   Genes: Brachyspira_aalborgi_PC3517II__.RAST.CDS.978

Genes: Brachyspira_aalborgi_PC3517II__.RAST.CDS.774, Brachyspira_aalborgi_PC3517II__.RAST.CDS.338, Brachyspira_aalborgi_PC3517II__.RAST.CDS.1107, Brachyspira_aalborgi_PC3517II__.RAST.CDS.1095, Brachyspira_aalborgi_PC3517II__.RAST.CDS.973, Brachyspira_aalborgi_PC3517II__.RAST.CDS.1432, Brachyspira_aalborgi_PC3517II__.RAST.CDS.1433, Brachyspira_aalborgi_PC3517II__.RAST.CDS.1894, Brachyspira_aalborgi_PC3517II__.RAST.CDS.978, Brachyspira_aalborgi_PC3517II__.RAST.CDS.2267, Brachyspira_aalborgi_PC3517II__.RAST.CDS.972, Brachyspira_aalborgi_PC3517II__.RAST.CDS.979